Organism: Asparagus officinalis
Source: MapMan bin assignment (PLAZA 5.0)

Genes assigned to this bin (3):
- evm.TU.AsparagusV1_04.680.V1.1
- evm.TU.AsparagusV1_10.1710.V1.1
- evm.TU.AsparagusV1_09.46.V1.1

MapMan bin: Photosynthesis > photophosphorylation > linear electron flow > ferredoxin electron carrier activities > NADP-reduction-targeted ferredoxin (Fd)
Identifier: 1.1.5.1.1
Parent bin: Photosynthesis > photophosphorylation > linear electron flow > ferredoxin electron carrier activities
